IMP biosynthesis via de novo pathway in Filimonas lacunae

Class: Purine metabolism. Proteins placed by automatic annotation (unreviewed entries).

Sub-pathway: IMP from 5-formamido-1-(5-phospho-D-ribosyl)imidazole-4-carboxamide
Step 1 of 1: IMP cyclohydrolase (EC 3.5.4.10); phosphoribosylaminoimidazolecarboxamide formyltransferase (EC 2.1.2.3). Genes: purH (SAMN05421788_101768, A0A173MPP6)
  IMP + H2O = 5-formamido-1-(5-phospho-D-ribosyl)imidazole-4-carboxamide [RHEA:18445]
  (6R)-10-formyltetrahydrofolate + 5-amino-1-(5-phospho-beta-D-ribosyl)imidazole-4-carboxamide = 5-formamido-1-(5-phospho-D-ribosyl)imidazole-4-carboxamide + (6S)-5,6,7,8-tetrahydrofolate [RHEA:22192]

Sub-pathway: N(1)-(5-phospho-D-ribosyl)glycinamide from 5-phospho-alpha-D-ribose 1-diphosphate
Step 2 of 2: phosphoribosylamine--glycine ligase (EC 6.3.4.13). Genes: purD (SAMN05421788_101711, A0A173MPF4)
  5-phospho-beta-D-ribosylamine + glycine + ATP = N(1)-(5-phospho-beta-D-ribosyl)glycinamide + ADP + phosphate + H(+) [RHEA:17453]

Sub-pathway: N(2)-formyl-N(1)-(5-phospho-D-ribosyl)glycinamide from N(1)-(5-phospho-D-ribosyl)glycinamide (10-formyl THF route)
Step 1 of 1: phosphoribosylglycinamide formyltransferase 1 (EC 2.1.2.2). Genes: purN (SAMN05421788_1011211, A0A173MQQ8)
  N(1)-(5-phospho-beta-D-ribosyl)glycinamide + (6R)-10-formyltetrahydrofolate = N(2)-formyl-N(1)-(5-phospho-beta-D-ribosyl)glycinamide + (6S)-5,6,7,8-tetrahydrofolate + H(+) [RHEA:15053]

Sub-pathway: 5-amino-1-(5-phospho-D-ribosyl)imidazole from N(2)-formyl-N(1)-(5-phospho-D-ribosyl)glycinamide
Step 1 of 2: phosphoribosylformylglycinamidine synthase (EC 6.3.5.3). Genes: purL (SAMN05421788_109154, A0A173MIM4)
  N(2)-formyl-N(1)-(5-phospho-beta-D-ribosyl)glycinamide + L-glutamine + ATP + H2O = 2-formamido-N(1)-(5-O-phospho-beta-D-ribosyl)acetamidine + L-glutamate + ADP + phosphate + H(+) [RHEA:17129]
Step 2 of 2: phosphoribosylformylglycinamidine cyclo-ligase (EC 6.3.3.1). Genes: SAMN05421788_108173 (A0A173MDW9)
  2-formamido-N(1)-(5-O-phospho-beta-D-ribosyl)acetamidine + ATP = 5-amino-1-(5-phospho-beta-D-ribosyl)imidazole + ADP + phosphate + H(+) [RHEA:23032]

Sub-pathway: 5-amino-1-(5-phospho-D-ribosyl)imidazole-4-carboxylate from 5-amino-1-(5-phospho-D-ribosyl)imidazole (N5-CAIR route)
Step 1 of 2: 5-(carboxyamino)imidazole ribonucleotide synthase (EC 6.3.4.18). Genes: purK (SAMN05421788_11225, A0A173MKU0)
  5-amino-1-(5-phospho-beta-D-ribosyl)imidazole + hydrogencarbonate + ATP = 5-carboxyamino-1-(5-phospho-D-ribosyl)imidazole + ADP + phosphate + 2 H(+) [RHEA:19317]
Step 2 of 2: 5-(carboxyamino)imidazole ribonucleotide mutase (EC 5.4.99.18). Genes: purE (SAMN05421788_11226, A0A173MKQ1)
  5-carboxyamino-1-(5-phospho-D-ribosyl)imidazole + H(+) = 5-amino-1-(5-phospho-D-ribosyl)imidazole-4-carboxylate [RHEA:13193]

Sub-pathway: 5-amino-1-(5-phospho-D-ribosyl)imidazole-4-carboxamide from 5-amino-1-(5-phospho-D-ribosyl)imidazole-4-carboxylate
Step 1 of 2: phosphoribosylaminoimidazolesuccinocarboxamide synthase (EC 6.3.2.6). Genes: purC (SAMN05421788_103531, A0A173MKL9)
  5-amino-1-(5-phospho-D-ribosyl)imidazole-4-carboxylate + L-aspartate + ATP = (2S)-2-[5-amino-1-(5-phospho-beta-D-ribosyl)imidazole-4-carboxamido]succinate + ADP + phosphate + 2 H(+) [RHEA:22628]
Step 2 of 2: adenylosuccinate lyase (EC 4.3.2.2). Genes: SAMN05421788_102180 (A0A173MIA0)
  N(6)-(1,2-dicarboxyethyl)-AMP = fumarate + AMP [RHEA:16853]
  (2S)-2-[5-amino-1-(5-phospho-beta-D-ribosyl)imidazole-4-carboxamido]succinate = 5-amino-1-(5-phospho-beta-D-ribosyl)imidazole-4-carboxamide + fumarate [RHEA:23920]

Sub-pathway: formate from 10-formyl-5,6,7,8-tetrahydrofolate
Step 1 of 1: formyltetrahydrofolate deformylase (EC 3.5.1.10). Genes: purU (SAMN05421788_1011036, A0A173MQ76)
  (6R)-10-formyltetrahydrofolate + H2O = (6S)-5,6,7,8-tetrahydrofolate + formate + H(+) [RHEA:19833]
